Pathway: Propanoate metabolism - Algihabitans albus
KEGG pathway aalu00640
Organism: Algihabitans albus (Prokaryotes > Bacteria > Alphaproteobacteria > Algihabitans)
Genes are placed on KEGG's reference pathway by orthology. The organism may not use every step.
Only part of this genome's gene assignments is listed here.
Class: Metabolism > Carbohydrate metabolism

## Propanoyl-CoA metabolism, propanoyl-CoA => succinyl-CoA (module M00741, complete in this genome)
1. Propanoyl-CoA => (S)-Methylmalonyl-CoA. ATP + Propanoyl-CoA + HCO3- <=> ADP + Orthophosphate + (S)-Methylmalonyl-CoA (R01859, EC 6.4.1.3). Catalysed by propionyl-CoA carboxylase alpha subunit: ABWI00_03330; propionyl-CoA carboxylase beta subunit: ABWI00_03850.
2. (S)-Methylmalonyl-CoA <=> (R)-Methylmalonyl-CoA. (R)-Methylmalonyl-CoA <=> (S)-Methylmalonyl-CoA (R02765, EC 5.1.99.1). Catalysed by methylmalonyl-CoA/ethylmalonyl-CoA epimerase: mce (ABWI00_06680).
3. (R)-Methylmalonyl-CoA <=> Succinyl-CoA (R00833, EC 5.4.99.2). Catalysed by methylmalonyl-CoA mutase: scpA (ABWI00_18025).

## Further reactions
* Propanoyl-CoA <=> Propenoyl-CoA. Electron-transferring flavoprotein + Propanoyl-CoA <=> Reduced electron-transferring flavoprotein + Propenoyl-CoA (R04432, EC 1.3.8.1). Catalysed by butyryl-CoA dehydrogenase: ABWI00_08460.
* Propenoyl-CoA <=> 3-Hydroxypropionyl-CoA. 3-Hydroxypropionyl-CoA <=> Propenoyl-CoA + H2O (R03045, EC 4.2.1.17). Catalysed by enoyl-CoA hydratase: ABWI00_17165.
* 3-Oxopropanoate => Acetyl-CoA. 3-Oxopropanoate + CoA + NAD+ <=> Acetyl-CoA + CO2 + NADH + H+ (R00705, EC 1.2.1.18, 1.2.1.27). Catalysed by malonate-semialdehyde dehydrogenase (acetylating) / methylmalonate-semialdehyde dehydrogenase: ABWI00_17785.
* 3-Oxopropanoate => Acetyl-CoA. 3-Oxopropanoate + CoA + NADP+ <=> Acetyl-CoA + CO2 + NADPH + H+ (R00706, EC 1.2.1.18). Catalysed by malonate-semialdehyde dehydrogenase (acetylating) / methylmalonate-semialdehyde dehydrogenase: ABWI00_17785.
* (Z)-But-2-ene-1,2,3-tricarboxylate <=> (2S,3R)-3-Hydroxybutane-1,2,3-tricarboxylate. (2S,3R)-3-Hydroxybutane-1,2,3-tricarboxylate <=> (Z)-But-2-ene-1,2,3-tricarboxylate + H2O (R04425, EC 4.2.1.99). Catalysed by aconitate hydratase A / 2-methylisocitrate dehydratase: acnA (ABWI00_19345).
* Propanoyl-CoA <=> Propionyladenylate. Propionyladenylate + CoA <=> AMP + Propanoyl-CoA (R00926, EC 6.2.1.1, 6.2.1.17). Catalysed by acetyl-CoA synthetase: ABWI00_00580, ABWI00_00940, acs (ABWI00_16315); propionyl-CoA synthetase: ABWI00_20945.
* Propionyladenylate <=> Propanoate. ATP + Propanoate <=> Diphosphate + Propionyladenylate (R01354, EC 6.2.1.1, 6.2.1.17). Catalysed by acetyl-CoA synthetase: ABWI00_00580, ABWI00_00940, acs; propionyl-CoA synthetase: ABWI00_20945.
* Propanoyl phosphate <=> Propanoyl-CoA. Propanoyl-CoA + Orthophosphate <=> Propanoyl phosphate + CoA (R00921, EC 2.3.1.8). Catalysed by phosphate acetyltransferase: pta (ABWI00_10920).
* 2-Oxobutanoate <=> Propanoyl-CoA. 2-Oxobutanoate + CoA <=> Propanoyl-CoA + Formate (R06987, EC 2.3.1.54). Catalysed by formate C-acetyltransferase: pflB (ABWI00_16685).
* Thiamin diphosphate + 2-Oxobutanoate => 2-(alpha-Hydroxypropyl)thiamine diphosphate. 2-Oxobutanoate + Thiamin diphosphate <=> 2-(alpha-Hydroxypropyl)thiamine diphosphate + CO2 (R10996, EC 1.2.4.4). Catalysed by 2-oxoisovalerate dehydrogenase E1 component: ABWI00_05820.
* 2-(alpha-Hydroxypropyl)thiamine diphosphate + Enzyme N6-(lipoyl)lysine <=> Enzyme N6-(S-propyldihydrolipoyl)lysine + Thiamin diphosphate (R10997, EC 1.2.4.4). Catalysed by 2-oxoisovalerate dehydrogenase E1 component: ABWI00_05820.
* Enzyme N6-(dihydrolipoyl)lysine => Enzyme N6-(lipoyl)lysine. Enzyme N6-(dihydrolipoyl)lysine + NAD+ <=> Enzyme N6-(lipoyl)lysine + NADH + H+ (R07618, EC 1.8.1.4). Catalysed by dihydrolipoyl dehydrogenase: lpdA (ABWI00_04870), lpdA (ABWI00_17425).
* Propanoate <=> Propanoyl-CoA. Acetyl-CoA + Propanoate <=> Acetate + Propanoyl-CoA (R00928, EC 2.8.3.1). Catalysed by propionate CoA-transferase: ABWI00_07810.
* Propenoyl-CoA => Propanoyl-CoA. Propanoyl-CoA + NADP+ <=> Propenoyl-CoA + NADPH + H+ (R00919, EC 1.3.1.-). Catalysed by acrylyl-CoA reductase (NADPH): ABWI00_12345.
* Acetyl-CoA => Malonyl-CoA. ATP + Acetyl-CoA + HCO3- <=> ADP + Orthophosphate + Malonyl-CoA (R00742, EC 6.4.1.2). Catalysed by acetyl-CoA carboxylase, biotin carboxylase subunit: accC (ABWI00_16000); acetyl-CoA carboxylase carboxyl transferase subunit alpha: ABWI00_18060; acetyl-CoA carboxylase carboxyl transferase subunit beta: accD (ABWI00_15800); acetyl-CoA carboxylase biotin carboxyl carrier protein: accB (ABWI00_16005).
* Malonyl-CoA => Acetyl-CoA. Malonyl-CoA <=> Acetyl-CoA + CO2 (R00233, EC 4.1.1.9). Catalysed by malonyl-CoA decarboxylase: ABWI00_07290.
* (S)-Methylmalonate semialdehyde => Propanoyl-CoA. (S)-Methylmalonate semialdehyde + CoA + NAD+ <=> Propanoyl-CoA + CO2 + NADH + H+ (R00935, EC 1.2.1.27). Catalysed by malonate-semialdehyde dehydrogenase (acetylating) / methylmalonate-semialdehyde dehydrogenase: ABWI00_17785.
* Succinate <=> Succinyl-CoA. ATP + Succinate + CoA <=> ADP + Orthophosphate + Succinyl-CoA (R00405, EC 6.2.1.5). Catalysed by succinyl-CoA synthetase alpha subunit: sucD (ABWI00_19080); succinyl-CoA synthetase beta subunit: sucC (ABWI00_19085).
* Hydroxyacetone => Propane-1,2-diol. Propane-1,2-diol + NAD+ <=> Hydroxyacetone + NADH + H+ (R10717, EC 1.1.1.6). Catalysed by glycerol dehydrogenase: ABWI00_11910.
* (S)-Lactaldehyde <=> Methylglyoxal. (S)-Lactaldehyde + NAD+ <=> Methylglyoxal + NADH + H+ (R10715, EC 1.1.1.6). Catalysed by glycerol dehydrogenase: ABWI00_11910.
* (S)-Lactate <=> Lactoyl-CoA. Lactoyl-CoA + Propanoate <=> (S)-Lactate + Propanoyl-CoA (R01449, EC 2.8.3.1). Catalysed by propionate CoA-transferase: ABWI00_07810.

## Modules complete in this genome
* Propanoyl-CoA metabolism, propanoyl-CoA => succinyl-CoA (M00741)
